One subsystem of EMBL GEMs Pelagirhabdus alkalitolerans S5, a genome-scale metabolic model of Pelagirhabdus alkalitolerans S5: 4 reactions and 4 genes.
The model file names no subsystems; reactions are grouped by the subsystem or pathway that their identifiers have in BiGG, VMH, KEGG or MetaCyc, so a group may be only a fragment of its pathway.

- ATP + H2O + Cellobiose => ADP + D-Glucose 6-phosphate + D-Glucose + H+ in the cytosol. Beta-glucoside kinase, encoded by WP_090795643.1.
- H2O + Alpha,alpha'-Trehalose 6-phosphate => D-Fructose + D-Glucose 6-phosphate in the cytosol. Beta-fructofuranosidase, encoded by WP_090796154.1.
- H2O + Maltose 6'-phosphate => D-Glucose 6-phosphate + D-Glucose in the cytosol. Maltose 6  phosphate glucosidase (EC 3.2.1.122), encoded by WP_090796154.1.
- H2O + Maltose => 2 D-Glucose in the cytosol. Alpha glucosidase (EC 3.2.1.20), encoded by WP_090796065.1 or WP_090796067.1.

Genes: WP_090795643.1, WP_090796154.1, WP_090796065.1, WP_090796067.1

Subsystem: Starch and sucrose metabolism